Vitamin B6 metabolism - Sphingomonas bisphenolicum
KEGG pathway sbin00750
Organism: Sphingomonas bisphenolicum (Prokaryotes > Bacteria > Alphaproteobacteria > Sphingomonas)
Projected from a reference pathway through KEGG orthologs, so not all of it need apply to this organism.
Class: Metabolism > Metabolism of cofactors and vitamins

Pyridoxal phosphate biosynthesis, erythrose-4P => pyridoxal-P (module M00124, partly present)
1) D-Erythrose 4-phosphate <=> 4-Phospho-D-erythronate. Reaction R01825. No gene is listed for this step.
2) 4-Phospho-D-erythronate <=> 2-Oxo-3-hydroxy-4-phosphobutanoate. Reaction R04210. No gene is listed for this step.
3) 2-Oxo-3-hydroxy-4-phosphobutanoate <=> O-Phospho-4-hydroxy-L-threonine. O-Phospho-4-hydroxy-L-threonine + 2-Oxoglutarate <=> 2-Oxo-3-hydroxy-4-phosphobutanoate + L-Glutamate (R05085, EC 2.6.1.52). Catalysed by phosphoserine aminotransferase: SBA_ch1_11500.
4) O-Phospho-4-hydroxy-L-threonine => 2-Amino-3-oxo-4-phosphonooxybutyrate. O-Phospho-4-hydroxy-L-threonine + NAD+ <=> 2-Amino-3-oxo-4-phosphonooxybutyrate + NADH + H+ (R05681, EC 1.1.1.262). Catalysed by 4-hydroxythreonine-4-phosphate dehydrogenase: pdxA3 (SBA_ch1_15250).
5) 2-Amino-3-oxo-4-phosphonooxybutyrate => 3-Amino-2-oxopropyl phosphate. 2-Amino-3-oxo-4-phosphonooxybutyrate <=> 3-Amino-2-oxopropyl phosphate + CO2 (R07406, EC 1.1.1.262). Catalysed by 4-hydroxythreonine-4-phosphate dehydrogenase: pdxA3.
6) 3-Amino-2-oxopropyl phosphate => Pyridoxine phosphate. 3-Amino-2-oxopropyl phosphate + 1-Deoxy-D-xylulose 5-phosphate <=> Pyridoxine phosphate + Orthophosphate + 2 H2O (R05838, EC 2.6.99.2). Catalysed by pyridoxine 5-phosphate synthase: pdxJ (SBA_ch1_03950).
7) Pyridoxine phosphate => Pyridoxal phosphate. Pyridoxine phosphate + Oxygen <=> Hydrogen peroxide + Pyridoxal phosphate (R00278, EC 1.4.3.5). Catalysed by pyridoxamine 5'-phosphate oxidase: pdxH (SBA_ch1_11600).

Further reactions
- O-Phospho-4-hydroxy-L-threonine => 4-Hydroxy-L-threonine. O-Phospho-4-hydroxy-L-threonine + H2O <=> 4-Hydroxy-L-threonine + Orthophosphate (R05086, EC 4.2.3.1). Catalysed by threonine synthase: SBA_ch1_03850, SBA_ch1_13470.
- Pyridoxine <=> Pyridoxal. Pyridoxine + Oxygen <=> Pyridoxal + Hydrogen peroxide (R01711, EC 1.4.3.5). Catalysed by pyridoxamine 5'-phosphate oxidase: pdxH.
- Pyridoxamine phosphate => Pyridoxal phosphate. Pyridoxamine phosphate + H2O + Oxygen <=> Pyridoxal phosphate + Ammonia + Hydrogen peroxide (R00277, EC 1.4.3.5). Catalysed by pyridoxamine 5'-phosphate oxidase: pdxH.
- Pyridoxamine <=> Pyridoxal. Pyridoxamine + H2O + Oxygen <=> Pyridoxal + Ammonia + Hydrogen peroxide (R01710, EC 1.4.3.5). Catalysed by pyridoxamine 5'-phosphate oxidase: pdxH.
